CDP-diacylglycerol biosynthesis in Deinococcus grandis

Class: Phospholipid metabolism. Proteins placed by automatic annotation (unreviewed entries).

Sub-pathway: CDP-diacylglycerol from sn-glycerol 3-phosphate
Step 3 of 3: phosphatidate cytidylyltransferase (EC 2.7.7.41). Genes: DEIGR_101438 (A0A100HIJ9)
  a 1,2-diacyl-sn-glycero-3-phosphate + CTP + H(+) = a CDP-1,2-diacyl-sn-glycerol + diphosphate [RHEA:16229]
